Nitrate reduction (assimilation) in Botrytis fragariae

Class: Nitrogen metabolism. Proteins placed by automatic annotation (unreviewed entries).

Member: nitrite reductase [NAD(P)H] (EC 1.7.1.4); nitrite reductase (NADH) (EC 1.7.1.15). Genes: Bfra_000622 (A0A8H6B2X8)
  NH4(+) + 3 NAD(+) + 2 H2O = nitrite + 3 NADH + 5 H(+) [RHEA:24628]
  NH4(+) + 3 NADP(+) + 2 H2O = nitrite + 3 NADPH + 5 H(+) [RHEA:24632]
